Tricarboxylic acid cycle in Atta cephalotes

Class: Carbohydrate metabolism. Proteins placed by automatic annotation (unreviewed entries).

Sub-pathway: isocitrate from oxaloacetate
Step 1 of 2: citrate synthase (unknown stereospecificity) (EC 2.3.3.16); citrate (Si)-synthase (EC 2.3.3.1). Genes: 105621087 (A0A158NK90)
  oxaloacetate + acetyl-CoA + H2O = citrate + CoA + H(+) [RHEA:16845]
Step 2 of 2: aconitate hydratase (EC 4.2.1.3). Genes: 105621595 (A0A158NLP6)
  citrate = D-threo-isocitrate [RHEA:10336]

Sub-pathway: succinate from succinyl-CoA (ligase route)
Step 1 of 1: succinate--CoA ligase (ADP-forming) (EC 6.2.1.5); succinate--CoA ligase (GDP-forming) (EC 6.2.1.4). Genes: 105622044 (A0A158NMW1), 105622096 (A0A158NN11), 105627788 (A0A158P3V0)
  succinate + ATP + CoA = succinyl-CoA + ADP + phosphate [RHEA:17661]
  GTP + succinate + CoA = succinyl-CoA + GDP + phosphate [RHEA:22120]
Step 1 of 1: succinate--CoA ligase (GDP-forming) (EC 6.2.1.4). Genes: 105623132 (A0A158NQW4)
  GTP + succinate + CoA = succinyl-CoA + GDP + phosphate [RHEA:22120]

Sub-pathway: fumarate from succinate (eukaryal route)
Step 1 of 1: succinate dehydrogenase (EC 1.3.5.1). Genes: 105619946 (A0A158NH42), 105619975 (A0A158NH70), 105620029 (A0A158NHC1), 105626696 (A0A158P0S3)
  a quinone + succinate = fumarate + a quinol [RHEA:40523]

Not placed at a step:
Other members. Genes: 105621430 (A0A158NL82)
